Organism: Paucilactobacillus vaccinostercus DSM 20634. Proteins placed by automatic annotation (unreviewed entries).

Sub-pathway: S-adenosyl-L-methionine from L-methionine
Step 1 of 1: methionine adenosyltransferase (EC 2.5.1.6). Genes: metK (FC26_GL000926, A0A0R2AB79)
  L-methionine + ATP + H2O = S-adenosyl-L-methionine + phosphate + diphosphate [RHEA:21080]

Pathway: S-adenosyl-L-methionine biosynthesis (amino-acid biosynthesis) in Paucilactobacillus vaccinostercus DSM 20634.
